L-valine biosynthesis in Desulfocicer vacuolatum DSM 3385

Class: Amino-acid biosynthesis. Proteins placed by automatic annotation (unreviewed entries).

Sub-pathway: L-valine from pyruvate
Step 1 of 4: acetolactate synthase (EC 2.2.1.6). Genes: SAMN02746065_11189 (A0A1W2CB83), SAMN02746065_11325 (A0A1W2CPX7), SAMN02746065_11326 (A0A1W2CQY2)
  2 pyruvate + H(+) = (2S)-2-acetolactate + CO2 [RHEA:25249]
Step 3 of 4: dihydroxy-acid dehydratase (EC 4.2.1.9). Genes: ilvD (SAMN02746065_11327, A0A1W2CQR0)
  (2R)-2,3-dihydroxy-3-methylbutanoate = 3-methyl-2-oxobutanoate + H2O [RHEA:24809]
  (2R,3R)-2,3-dihydroxy-3-methylpentanoate = (S)-3-methyl-2-oxopentanoate + H2O [RHEA:27694]
Step 4 of 4: branched-chain-amino-acid transaminase (EC 2.6.1.42). Genes: SAMN02746065_10587 (A0A1W2AHB3)
  L-isoleucine + 2-oxoglutarate = (S)-3-methyl-2-oxopentanoate + L-glutamate [RHEA:24801]
  L-valine + 2-oxoglutarate = 3-methyl-2-oxobutanoate + L-glutamate [RHEA:24813]
  L-leucine + 2-oxoglutarate = 4-methyl-2-oxopentanoate + L-glutamate [RHEA:18321]

Not placed at a step:
Other members. Genes: SAMN02746065_10433 (A0A1W2A263)
